Protein glycosylation in Halonotius pteroides

Class: Protein modification. Proteins placed by automatic annotation (unreviewed entries).

Other members. Genes: DP106_07660 (A0A3A6QAK3)
